A KEGG organism pathway
Organism: Kocuria sp. KD4 (Prokaryotes > Bacteria > Actinomycetota > Kocuria)
The steps and any description are KEGG's general ones. This genome's genes are matched to them by orthology.

## Reaction sequence 1 (genes listed for only part of it)
(1) Phosphoenolpyruvate + D-Erythrose 4-phosphate => 2-Dehydro-3-deoxy-D-arabino-heptonate 7-phosphate. Phosphoenolpyruvate + D-Erythrose 4-phosphate + H2O <=> 2-Dehydro-3-deoxy-D-arabino-heptonate 7-phosphate + Orthophosphate (R01826, EC 2.5.1.54). Catalysed by 3-deoxy-7-phosphoheptulonate synthase: HBK84_07920.
(2) 2-Dehydro-3-deoxy-D-arabino-heptonate 7-phosphate => 3-Dehydroquinate. 2-Dehydro-3-deoxy-D-arabino-heptonate 7-phosphate <=> 3-Dehydroquinate + Orthophosphate (R03083, EC 4.2.3.4). Catalysed by 3-dehydroquinate synthase: HBK84_07040.
(3) 3-Dehydroquinate <=> 3-Dehydroshikimate. 3-Dehydroquinate <=> 3-Dehydroshikimate + H2O (R03084, EC 4.2.1.10). Catalysed by 3-dehydroquinate dehydratase II: aroQ (HBK84_02440).
(4) 3-Dehydroshikimate <=> Shikimate. Reaction R02413. No gene is listed for this step.
(5) Shikimate => Shikimate 3-phosphate. ATP + Shikimate <=> ADP + Shikimate 3-phosphate (R02412, EC 2.7.1.71). Catalysed by shikimate kinase: HBK84_07045.
(6) Shikimate 3-phosphate <=> 5-O-(1-Carboxyvinyl)-3-phosphoshikimate. Phosphoenolpyruvate + Shikimate 3-phosphate <=> Orthophosphate + 5-O-(1-Carboxyvinyl)-3-phosphoshikimate (R03460, EC 2.5.1.19). Catalysed by 3-phosphoshikimate 1-carboxyvinyltransferase: aroA (HBK84_04870).
(7) 5-O-(1-Carboxyvinyl)-3-phosphoshikimate => Chorismate. 5-O-(1-Carboxyvinyl)-3-phosphoshikimate <=> Chorismate + Orthophosphate (R01714, EC 4.2.3.5). Catalysed by chorismate synthase: aroC (HBK84_07050).

## Reaction sequence 2
(1) Chorismate <=> Prephenate (R01715, EC 5.4.99.5). Catalysed by chorismate mutase: HBK84_04645.
(2) Prephenate => Phenylpyruvate. Prephenate <=> Phenylpyruvate + H2O + CO2 (R01373, EC 4.2.1.51). Catalysed by prephenate dehydratase: pheA (HBK84_10375).
(3) Phenylpyruvate <=> L-Phenylalanine. L-Phenylalanine + 2-Oxoglutarate <=> Phenylpyruvate + L-Glutamate (R00694, EC 2.6.1.1, 2.6.1.9). Catalysed by aspartate aminotransferase: HBK84_03180; histidinol-phosphate aminotransferase: HBK84_01820, HBK84_08395.

## Reaction sequence 3
(1) Chorismate <=> Prephenate. Reaction R01715 (HBK84_04645), as in step 1 of reaction sequence 2.
(2) Prephenate <=> 3-(4-Hydroxyphenyl)pyruvate. Prephenate + NAD+ <=> 3-(4-Hydroxyphenyl)pyruvate + CO2 + NADH + H+ (R01728, EC 1.3.1.12). Catalysed by prephenate dehydrogenase: HBK84_08090.
(3) 3-(4-Hydroxyphenyl)pyruvate <=> L-Tyrosine. L-Tyrosine + 2-Oxoglutarate <=> 3-(4-Hydroxyphenyl)pyruvate + L-Glutamate (R00734, EC 2.6.1.1, 2.6.1.9). Catalysed by aspartate aminotransferase: HBK84_03180; histidinol-phosphate aminotransferase: HBK84_01820, HBK84_08395.

## Further reactions
* Chorismate => Anthranilate. Chorismate + Ammonia <=> Anthranilate + Pyruvate + H2O (R00985, EC 4.1.3.27). Catalysed by anthranilate synthase component I: HBK84_06205.
* Chorismate => Anthranilate. Chorismate + L-Glutamine <=> Anthranilate + Pyruvate + L-Glutamate (R00986, EC 4.1.3.27). Catalysed by anthranilate synthase component I: HBK84_06205.
* Anthranilate <=> N-(5-Phospho-D-ribosyl)anthranilate. N-(5-Phospho-D-ribosyl)anthranilate + Diphosphate <=> Anthranilate + 5-Phospho-alpha-D-ribose 1-diphosphate (R01073, EC 2.4.2.18). Catalysed by anthranilate phosphoribosyltransferase: trpD (HBK84_06755).
* N-(5-Phospho-D-ribosyl)anthranilate <=> 1-(2-Carboxyphenylamino)-1-deoxy-D-ribulose 5-phosphate (R03509, EC 5.3.1.24). Catalysed by phosphoribosyl isomerase A: priA (HBK84_08375).
* Indoleglycerol phosphate <=> L-Tryptophan. L-Serine + Indoleglycerol phosphate <=> L-Tryptophan + D-Glyceraldehyde 3-phosphate + H2O (R02722, EC 4.2.1.20). Catalysed by tryptophan synthase alpha chain: HBK84_06225; tryptophan synthase beta chain: HBK84_06220.
* L-Arogenate => L-Phenylalanine. L-Arogenate <=> L-Phenylalanine + H2O + CO2 (R00691, EC 4.2.1.51). Catalysed by prephenate dehydratase: pheA.
* 3-Dehydroshikimate => 3,4-Dihydroxybenzoate. 3-Dehydroshikimate <=> 3,4-Dihydroxybenzoate + H2O (R01627, EC 4.2.1.118). Catalysed by 3-dehydroshikimate dehydratase: HBK84_11945.
* Shikimate <=> 3-Dehydroshikimate. Shikimate + NAD+ <=> 3-Dehydroshikimate + NADH + H+ (R06847, EC 1.1.1.24). Catalysed by quinate/shikimate dehydrogenase (NAD+): HBK84_11950.
* Indoleglycerol phosphate <=> Indole. Indoleglycerol phosphate <=> Indole + D-Glyceraldehyde 3-phosphate (R02340, EC 4.2.1.20). Catalysed by tryptophan synthase alpha chain: HBK84_06225; tryptophan synthase beta chain: HBK84_06220.
* Indole => L-Tryptophan. L-Serine + Indole <=> L-Tryptophan + H2O (R00674, EC 4.2.1.20). Catalysed by tryptophan synthase alpha chain: HBK84_06225; tryptophan synthase beta chain: HBK84_06220.
* Quinate <=> 3-Dehydroquinate. Quinate + NAD+ <=> 3-Dehydroquinate + NADH + H+ (R01872, EC 1.1.1.24). Catalysed by quinate/shikimate dehydrogenase (NAD+): HBK84_11950.

This pathway is Phenylalanine, tyrosine and tryptophan biosynthesis - Kocuria sp. KD4.
KEGG pathway kod00400
Class: Metabolism > Amino acid metabolism
